Acetyl-CoA biosynthesis in Streptomyces taklimakanensis

Class: Metabolic intermediate biosynthesis. Proteins placed by automatic annotation (unreviewed entries).

Sub-pathway: acetyl-CoA from acetate
Step 1 of 2: acetate kinase (EC 2.7.2.1). Genes: ackA (F0L17_18560, A0A6G2BG96)
  acetate + ATP = acetyl phosphate + ADP [RHEA:11352]
Step 2 of 2: phosphate acetyltransferase (EC 2.3.1.8). Genes: F0L17_18565 (A0A6G2BFV2)
  acetyl-CoA + phosphate = acetyl phosphate + CoA [RHEA:19521]
